# Carbon fixation pathways in prokaryotes - Qipengyuania soli
KEGG pathway qso00720
Organism: Qipengyuania soli (Prokaryotes > Bacteria > Alphaproteobacteria > Qipengyuania)
Derived from the reference map by orthology, which does not show that the pathway is active here.
Class: Metabolism > Energy metabolism

Reductive citrate cycle (Arnon-Buchanan cycle) (module M00173, partly present)
1) Acetyl-CoA => Pyruvate. 2 Reduced ferredoxin + Acetyl-CoA + CO2 + 2 H+ <=> 2 Oxidized ferredoxin + Pyruvate + CoA (R01196, EC 1.2.7.11). Catalysed by 2-oxoglutarate/2-oxoacid ferredoxin oxidoreductase subunit alpha: IRL76_06515; 2-oxoglutarate/2-oxoacid ferredoxin oxidoreductase subunit beta: IRL76_06510.
2) Pyruvate => Phosphoenolpyruvate. ATP + Pyruvate + Orthophosphate <=> AMP + Phosphoenolpyruvate + Diphosphate (R00206, EC 2.7.9.1). Catalysed by pyruvate, orthophosphate dikinase: IRL76_05375.
3) Phosphoenolpyruvate => Oxaloacetate. Orthophosphate + Oxaloacetate <=> H2O + Phosphoenolpyruvate + CO2 (R00345, EC 4.1.1.31). Catalysed by phosphoenolpyruvate carboxylase: IRL76_13945.
4) Oxaloacetate => (S)-Malate. (S)-Malate + NAD+ <=> Oxaloacetate + NADH + H+ (R00342, EC 1.1.1.37). Catalysed by malate dehydrogenase: mdh (IRL76_07630).
5) (S)-Malate <=> Fumarate. (S)-Malate <=> Fumarate + H2O (R01082, EC 4.2.1.2). Catalysed by fumarate hydratase, class I: IRL76_12905.
6) Fumarate <=> Succinate. Quinone + Succinate <=> Hydroquinone + Fumarate (R02164, EC 1.3.5.1). Catalysed by succinate dehydrogenase flavoprotein subunit: IRL76_06600; succinate dehydrogenase iron-sulfur subunit: IRL76_06245; succinate dehydrogenase cytochrome b subunit: sdhC (IRL76_06610); succinate dehydrogenase membrane anchor subunit: sdhD (IRL76_06605).
7) Succinate => Succinyl-CoA. ATP + Succinate + CoA <=> ADP + Orthophosphate + Succinyl-CoA (R00405, EC 6.2.1.5). Catalysed by succinyl-CoA synthetase alpha subunit: sucD (IRL76_07635); succinyl-CoA synthetase beta subunit: sucC (IRL76_12430).
8) Succinyl-CoA => 2-Oxoglutarate. 2 Reduced ferredoxin + Succinyl-CoA + CO2 + 2 H+ <=> 2 Oxidized ferredoxin + 2-Oxoglutarate + CoA (R01197, EC 1.2.7.11, 1.2.7.3). Catalysed by 2-oxoglutarate/2-oxoacid ferredoxin oxidoreductase subunit alpha: IRL76_06515; 2-oxoglutarate/2-oxoacid ferredoxin oxidoreductase subunit beta: IRL76_06510.
9) 2-Oxoglutarate => Isocitrate. Isocitrate + NADP+ <=> 2-Oxoglutarate + CO2 + NADPH + H+ (R00267, EC 1.1.1.42). Catalysed by isocitrate dehydrogenase: IRL76_07320.
10) Isocitrate => cis-Aconitate. Isocitrate <=> cis-Aconitate + H2O (R01900, EC 4.2.1.3). Catalysed by aconitate hydratase A / 2-methylisocitrate dehydratase: acnA (IRL76_00040).
11) cis-Aconitate => Citrate. Citrate <=> cis-Aconitate + H2O (R01325, EC 4.2.1.3). Catalysed by aconitate hydratase A / 2-methylisocitrate dehydratase: acnA.
12) Citrate => (3S)-Citryl-CoA. Reaction R01322. No gene is listed for this step.
13) (3S)-Citryl-CoA => Oxaloacetate + Acetyl-CoA. Reaction R00354. No gene is listed for this step.

Further reactions
  Acetyl-CoA => Malonyl-CoA. ATP + Acetyl-CoA + HCO3- <=> ADP + Orthophosphate + Malonyl-CoA (R00742, EC 6.4.1.2). Catalysed by acetyl-CoA carboxylase, biotin carboxylase subunit: accC (IRL76_03570); acetyl-CoA carboxylase carboxyl transferase subunit alpha: IRL76_04340; acetyl-CoA carboxylase carboxyl transferase subunit beta: IRL76_07120; acetyl-CoA carboxylase biotin carboxyl carrier protein: IRL76_03575.
  (S)-Methylmalonyl-CoA => (R)-Methylmalonyl-CoA. (R)-Methylmalonyl-CoA <=> (S)-Methylmalonyl-CoA (R02765, EC 5.1.99.1). Catalysed by methylmalonyl-CoA/ethylmalonyl-CoA epimerase: mce (IRL76_04270).
  (R)-Methylmalonyl-CoA <=> Succinyl-CoA (R00833, EC 5.4.99.2). Catalysed by methylmalonyl-CoA mutase: scpA (IRL76_04280).
  2-Methylfumaryl-CoA <=> 3-Methylfumaryl-CoA (R09283, EC 5.4.1.3). Catalysed by 2-methylfumaryl-CoA isomerase: IRL76_13690.
  3-Methylfumaryl-CoA => (3S)-Citramalyl-CoA. 3-Methylfumaryl-CoA + H2O <=> (3S)-Citramalyl-CoA (R09282, EC 4.2.1.153). Catalysed by 3-methylfumaryl-CoA hydratase: IRL76_13680.
  Acetoacetyl-CoA => Acetyl-CoA. 2 Acetyl-CoA <=> CoA + Acetoacetyl-CoA (R00238, EC 2.3.1.9). Catalysed by acetyl-CoA C-acetyltransferase: IRL76_04210, IRL76_06140, IRL76_09035, IRL76_13685.
  10-Formyltetrahydrofolate => 5,10-Methenyltetrahydrofolate. 5,10-Methenyltetrahydrofolate + H2O <=> 10-Formyltetrahydrofolate + H+ (R01655, EC 3.5.4.9). Catalysed by methylenetetrahydrofolate dehydrogenase (NADP+) / methenyltetrahydrofolate cyclohydrolase: folD (IRL76_14015).
  5,10-Methenyltetrahydrofolate => 5,10-Methylenetetrahydrofolate. 5,10-Methylenetetrahydrofolate + NADP+ <=> 5,10-Methenyltetrahydrofolate + NADPH (R01220, EC 1.5.1.5). Catalysed by methylenetetrahydrofolate dehydrogenase (NADP+) / methenyltetrahydrofolate cyclohydrolase: folD.
  5,10-Methylenetetrahydrofolate => 5-Methyltetrahydrofolate. 5-Methyltetrahydrofolate + NAD+ <=> 5,10-Methylenetetrahydrofolate + NADH + H+ (R07168, EC 1.5.1.54). Catalysed by methylenetetrahydrofolate reductase (NADH): metF (IRL76_00860).
  Acetate => Acetyl-CoA. ATP + Acetate + CoA <=> AMP + Diphosphate + Acetyl-CoA (R00235, EC 6.2.1.1). Catalysed by acetyl-CoA synthetase: acs (IRL76_00770).
